MapMan bin: Chromatin organisation > nucleosome remodeling > ISWI chromatin remodeling complexes > ISWI-CDD complex > component DDR
Species: Solanum lycopersicum
Database: MapMan bin assignment (PLAZA 5.0)
Identifier: 12.4.2.4.1
Parent bin: Chromatin organisation > nucleosome remodeling > ISWI chromatin remodeling complexes > ISWI-CDD complex

Genes assigned to this bin (3):
- LOC101259506 (uncharacterized LOC101259506)
- LOC101259776 (DDT domain-containing protein DDR4)
- Solyc03g113500.4
